One subsystem of AGORA2 Microbacterium oleivorans NBRC 103075, a genome-scale metabolic model of Microbacterium oleivorans NBRC 103075, version 2.01: 11 reactions and 12 genes.
Reactions are grouped by the subsystem they have in other AGORA2 strains.

reaction | equation | compartment | EC | gene rule | PMID
5-Hydroxy-L-Tryptophan Decarboxy-Lyase | 5-hydroxy-L-tryptophan + H+ => CO2 + Serotonin | cytoplasm | 4.1.1.28 | g.241914.CDS.2658 | -
5-Hydroxykynurenamine Decarboxy-Lyase | 5-hydroxykynurenine + H+ => 5-Hydroxykynurenamine + CO2 | cytoplasm | 4.1.1.28 | g.241914.CDS.2658 | -
Acetyl Coenzyme A C-Acetyltransferase | 2 Acetyl-CoA <=> Acetoacetyl-CoA + CoA | cytoplasm | 2.3.1.9 | g.241914.CDS.60 or g.241914.CDS.32 or g.241914.CDS.811 or g.241914.CDS.32 or g.241914.CDS.60 | -
anthranilate synthase | chorismate + L-glutamine => anthranilate + L-glutamate + H+ + Pyruvate | cytoplasm | 4.1.3.27 | (unknown gene and g.241914.CDS.1230) or g.241914.CDS.226 | -
anthranilate phosphoribosyltransferase | anthranilate + 5-Phospho-alpha-D-ribose 1-diphosphate => Diphosphate + N-(5-Phospho-D-ribosyl)anthranilate | cytoplasm | 2.4.2.18 | g.241914.CDS.243 | -
anthranilate synthase 2 | chorismate + Ammonium => anthranilate + H2O + H+ + Pyruvate | cytoplasm | 4.1.3.27 | (g.241914.CDS.1230 and unknown gene) or g.241914.CDS.226 | -
indole-3-glycerol-phosphate synthase | 1-(2-Carboxyphenylamino)-1-deoxy-D-ribulose 5-phosphate + H+ => C-(3-Indolyl)-glycerol 3-phosphate + CO2 + H2O | cytoplasm | 4.1.1.48 | g.241914.CDS.786 | -
tryptophan synthase (indoleglycerol phosphate) | C-(3-Indolyl)-glycerol 3-phosphate + L-serine => Glyceraldehyde 3-phosphate + H2O + L-tryptophan | cytoplasm | 4.2.1.20 | (g.241914.CDS.314 and g.241914.CDS.492) or g.241914.CDS.2685 | -
L-Tryptophan Decarboxy-Lyase | H+ + L-tryptophan => CO2 + Tryptamine | cytoplasm | 4.1.1.28 | g.241914.CDS.1250 or g.241914.CDS.2658 | -
tryptophan synthase (indoleglycerol phosphate) | C-(3-Indolyl)-glycerol 3-phosphate => Glyceraldehyde 3-phosphate + Indole | cytoplasm | 4.1.2.8, 4.2.1.20 | (g.241914.CDS.314 and g.241914.CDS.492) or g.241914.CDS.2685 | -
tryptophan synthase (indole) | Indole + L-serine => H2O + L-tryptophan | cytoplasm | 4.2.1.122, 4.2.1.20 | (g.241914.CDS.492 and g.241914.CDS.314) or g.241914.CDS.2685 | -

Genes: g.241914.CDS.2658, g.241914.CDS.60, g.241914.CDS.32, g.241914.CDS.811, g.241914.CDS.243, g.241914.CDS.1230, g.241914.CDS.226, g.241914.CDS.786, g.241914.CDS.1250, g.241914.CDS.314, g.241914.CDS.492, g.241914.CDS.2685

Subsystem: Tryptophan metabolism